Vesicle trafficking > multi-pathway trafficking regulation > vesicle tethering > RAB-GTPase membrane association > RAB-GDI displacement factor (GDF) activities > A-class Rab-GDF protein
Solanum lycopersicum, MapMan bin assignment (MapMan store resource 539)

Identifier: 22.5.2.4.3.1
Parent bin: Vesicle trafficking > multi-pathway trafficking regulation > vesicle tethering > RAB-GTPase membrane association > RAB-GDI displacement factor (GDF) activities

Genes assigned to this bin (2):
- LOC101265186 (PRA1 family protein A1-like)
- LOC101256799 (PRA1 family protein A1)
